Efferocytosis - Numenius arquata (Eurasian curlew)
KEGG pathway narq04148
Organism: Numenius arquata (Eurasian curlew) (Eukaryotes > Animals > Birds > other Neoaves)
Genes are placed on KEGG's reference pathway by orthology. The organism may not use every step.
Only part of this genome's gene assignments is listed here.
Class: Cellular Processes > Transport and catabolism

## Interactions and regulation (reference wiring, genes placed by orthology)
- CASP3 inhibits ATP8A2 group (ATP8A2, ATP8A1, ATP11C, ATP11A, ATP11B).
- ATP8A2 group binds CDC50A/141468783 [TMEM30].
- ATP8A2 group changes state to Phosphatidylserine.
- ATP binds P2RY2/P2RY12.
- UTP binds P2RY2/P2RY12.
- Sphingosine 1-phosphate binds S1PR1.
- S1PR1 activates NFATC2/NFATC1/NFATC3.
- NFATC2/NFATC1/NFATC3 induces expression of HIF1A/ARNT.
- THBS1 binds CD36.
- CD36 indirectly activates MAP2K1/MAP2K2.
- MAP2K1/MAP2K2 phosphorylates MAPK1.
- MAPK1 indirectly induces expression of PTGS2 and ATP2A2/ATP2A3.
- PTGS2 indirectly activates Prostaglandin E2.
- Prostaglandin E2 activates PTGER2/PTGER4.
- PTGER2/PTGER4 indirectly activates CREB1.
- ATP2A2/ATP2A3 indirectly inhibits CAMK2D group (CAMK2D, CAMK2G, CAMK2A, CAMK2B).
- CAMK2D group phosphorylates MAPK11/MAPK12/141475179 [P38].
- MAPK11/MAPK12/141475179 [P38] phosphorylates MAPKAPK2.
- MAPKAPK2 changes state to ALOX5 (phosphorylation).
- ANO6 group (ANO6, ANO3, ANO4, ANO5, ANO7, ANO9) changes state to Phosphatidylserine.
- Phosphatidylserine binds MFGE8, GAS6, PROS1, ADGRB1 and STAB1/STAB2.
- MFGE8 binds ITGAV.
- ITGAV binds ITGB3/ITGB5.
- ITGB3/ITGB5 binds PTK2.
- PTK2 phosphorylates BCAR1.
- BCAR1 binds CRKL/CRK.
- CRKL/CRK activates DOCK1 by binding.
- DOCK1 activates RAC1.
- RAC1 activates ABCA1.
- GAS6 binds MERTK and TYRO3.
- MERTK indirectly activates MAPK1.
- TYRO3 binds ELMO1.
- ELMO1 binds DOCK1.
- PROS1 binds MERTK and TYRO3.
- ADGRB1 binds ELMO1.
- CALR binds LRP1 and C1QA/C1QB.
- C1QA/C1QB binds LRP1 and SCARF1.
- CX3CR1 indirectly induces expression of MERTK.
- ADAM17/ADAM10/141475703 [ADAM9] inhibits MERTK.
- MEGF11/MEGF10 binds C1QA/C1QB.
- JAK2 phosphorylates MAPK1.
- MAPK1 activates CEBPB.
- CEBPB induces expression of PPARG.
- PPARG binds RXRA.
- PPARG induces expression of MERTK, GAS6, MFGE8 and CD36.
- RAB5A/RAB5C binds TGFBRAP1 group (TGFBRAP1, VPS11, VPS16, VPS18, VPS33A).
- S-Adenosyl-L-methionine activates DNMT3A.
- DNMT3A indirectly inhibits DUSP4 group (DUSP4, DUSP8, DUSP16, DUSP7, DUSP5).
- DUSP4 group inhibits MAPK1.
- SLC66A1/141468620 [PQLC2] changes state to L-Arginine.
- VPS11 group (VPS11, VPS16, VPS18, VPS33A, VPS39, VPS41) binds RAB7A.
- LIPA/141469150 [LIPA] activates NR1H3 and PPARD/PPARG.
- NR1H3 induces expression of ABCA1.
- PLA2G15 activates PPARD/PPARG.

## Genes
- ALOX5 (141469188): arachidonate 5-lipoxygenase [K00461; EC 1.13.11.34]
- 141469150: lysosomal acid lipase/cholesteryl ester hydrolase [K01052; EC 3.1.1.13]
- LIPA (141469151): lysosomal acid lipase/cholesteryl ester hydrolase [K01052; EC 3.1.1.13]
- ARG2 (141465282): arginase [K01476; EC 3.5.3.1]
- ODC1 (141468112): ornithine decarboxylase [K01581; EC 4.1.1.17]
- CASP3 (141469206): caspase 3 [K02187; EC 3.4.22.56]
- PANX1 (141469277): pannexin 1 [K03443]
- PROS1 (141479314): protein S [K03908]
- C1QA (141474056): complement C1q subcomponent subunit A [K03986]
- C1QB (141474040): complement C1q subcomponent subunit B [K03987]
- CX3CR1 (141466819): CX3C chemokine receptor 1 [K04192]
- PTGER2 (141465767): prostaglandin E receptor 2 [K04259]
- PTGER4 (141477525): prostaglandin E receptor 4 [K04261]
- P2RY2 (141464691): P2Y purinoceptor 2 [K04269]
- S1PR1 (141467468): sphingosine 1-phosphate receptor 1 [K04288]
- P2RY12 (141468107): P2Y purinoceptor 12 [K04298]
- MAP2K1 (141470484): mitogen-activated protein kinase kinase 1 [K04368; EC 2.7.12.2]
- MAP2K2 (141475361): mitogen-activated protein kinase kinase 2 [K04369; EC 2.7.12.2]
- MAPK1 (141472693): mitogen-activated protein kinase 1/3 [K04371; EC 2.7.11.24]
- RAC1 (141471754): Ras-related C3 botulinum toxin substrate 1 [K04392]
- CASP7 (141472111): caspase 7 [K04397; EC 3.4.22.60]
- CRKL (141472492): C-crk adapter molecule crk [K04438]
- CRK (141473226): C-crk adapter molecule crk [K04438]
- 141475179: p38 MAP kinase [K04441; EC 2.7.11.24]
- MAPK11 (141475903): p38 MAP kinase [K04441; EC 2.7.11.24]
- MAPK12 (141475914): p38 MAP kinase [K04441; EC 2.7.11.24]
- MAPKAPK2 (141475026): mitogen-activated protein kinase-activated protein kinase 2 [K04443; EC 2.7.11.1]
- NFATC1 (141464149): nuclear factor of activated T-cells, cytoplasmic 1 [K04446]
- JAK2 (141477593): Janus kinase 2 [K04447; EC 2.7.10.2]
- DUSP4 (141464688): dual specificity protein phosphatase [K04459; EC 3.1.3.16, 3.1.3.48]
- DUSP8 (141465926): dual specificity protein phosphatase [K04459; EC 3.1.3.16, 3.1.3.48]
- DUSP16 (141467279): dual specificity protein phosphatase [K04459; EC 3.1.3.16, 3.1.3.48]
- DUSP7 (141467609): dual specificity protein phosphatase [K04459; EC 3.1.3.16, 3.1.3.48]
- DUSP5 (141472128): dual specificity protein phosphatase [K04459; EC 3.1.3.16, 3.1.3.48]
- PPARD (141475045): peroxisome proliferator-activated receptor delta [K04504]
- CAMK2D (141469056): calcium/calmodulin-dependent protein kinase (CaM kinase) II [K04515; EC 2.7.11.17]
- CAMK2G (141469594): calcium/calmodulin-dependent protein kinase (CaM kinase) II [K04515; EC 2.7.11.17]
- CAMK2A (141469721): calcium/calmodulin-dependent protein kinase (CaM kinase) II [K04515; EC 2.7.11.17]
- CAMK2B (141475810): calcium/calmodulin-dependent protein kinase (CaM kinase) II [K04515; EC 2.7.11.17]
- LRP1 (141476212): low-density lipoprotein receptor-related protein 1 (alpha-2-macroglobulin receptor) [K04550]
- ADGRB1 (141463570): adhesion G protein-coupled receptor B1 [K04596]
- SPHK1 (141472920): sphingosine kinase [K04718; EC 2.7.1.91]
- TYRO3 (141465817): TYRO3 protein tyrosine kinase 3 [K05116; EC 2.7.10.1]
- MERTK (141479252): c-mer proto-oncogene tyrosine kinase [K05117; EC 2.7.10.1]
- IL10 (141475028): interleukin 10 [K05443]
- GAS6 (141464517): growth arrest-specific 6 [K05464]
- ABCA1 (141477603): ATP-binding cassette, subfamily A (ABC1), member 1 [K05641]
- PTK2 (141463404): focal adhesion kinase 1 [K05725; EC 2.7.10.2]
- BCAR1 (141467162): breast cancer anti-estrogen resistance 1 [K05726]
- ATP2A2 (141472417): P-type Ca2+ transporter type 2A [K05853; EC 7.2.2.10]
- ATP2A3 (141473122): P-type Ca2+ transporter type 2A [K05853; EC 7.2.2.10]
- CREB1 (141463483): cyclic AMP-responsive element-binding protein 1 [K05870]
- ADAM17 (141468330): disintegrin and metalloproteinase domain-containing protein 17 [K06059; EC 3.4.24.86]
- PLA2G15 (141471413): lysophospholipase III [K06129; EC 3.1.1.5]
- CD36 (141479808): CD36 antigen [K06259]
- CD24 (141466894): CD24 antigen [K06469]
- ITGAV (141463499): integrin alpha V [K06487]
- ITGB3 (141474606): integrin beta 3 [K06493]
- BSG (141475396): basigin [K06535]
- ITGB5 (141463579): integrin beta 5 [K06588]
- ADAM10 (141469883): disintegrin and metalloproteinase domain-containing protein 10 [K06704; EC 3.4.24.81]
- 141475703: disintegrin and metalloproteinase domain-containing protein 9-like [K06834; EC 3.4.24.-]
- PTPN11 (141472506): tyrosine-protein phosphatase non-receptor type 11 [K07293; EC 3.1.3.48]
- 141473891: tyrosine-protein phosphatase non-receptor type 11 [K07293; EC 3.1.3.48]
- SLC2A1 (141474020): MFS transporter, SP family, solute carrier family 2 (facilitated glucose transporter), member 1 [K07299]
- RAB14 (141473532): Ras-related protein Rab-14 [K07881]
- RAB5A (141466285): Ras-related protein Rab-5A [K07887]
- RAB5C (141474678): Ras-related protein Rab-5C [K07889]
- RAB7A (141466993): Ras-related protein Rab-7A [K07897; EC 3.6.5.2]
- CALR (141478928): calreticulin [K08057]
- SLC16A1 (141475096): MFS transporter, MCT family, solute carrier family 16 (monocarboxylic acid transporters), member 1 [K08179]
- HIF1A (141465410): hypoxia-inducible factor 1 alpha [K08268]
- RXRA (141473796): retinoid X receptor alpha [K08524]
- PPARG (141467021): peroxisome proliferator-activated receptor gamma [K08530]
- NR1H3 (141465536): liver X receptor alpha [K08536]
- CPT1A (141465205): carnitine O-palmitoyltransferase 1, liver isoform [K08765; EC 2.3.1.21]
- ARNT (141476044): aryl hydrocarbon receptor nuclear translocator [K09097]
- CEBPB (141471044): CCAAT/enhancer binding protein (C/EBP), beta [K10048]
- CH25H (141469614): cholesterol 25-hydroxylase [K10223; EC 1.14.99.38]
- PTGS2 (141467487): prostaglandin-endoperoxide synthase 2 [K11987; EC 1.14.99.1]
- ELMO1 (141466471): engulfment and cell motility protein 1 [K12366]
- SGK1 (141462534): serum/glucocorticoid-regulated kinase 1 [K13302; EC 2.7.11.1]
- DOCK1 (141472101): dedicator of cytokinesis protein 1 [K13708]
- ATP8A2 (141468791): phospholipid-transporting ATPase [K14802; EC 7.6.2.1]
- ATP8A1 (141469615): phospholipid-transporting ATPase [K14802; EC 7.6.2.1]
- PLA2G6 (141479335): calcium-independent phospholipase A2 [K16343; EC 3.1.1.4]
- THBS1 (141465889): thrombospondin 1 [K16857]
- MFGE8 (141469899): lactadherin [K17253]
- NFATC2 (141471166): nuclear factor of activated T-cells, cytoplasmic 2 [K17332]
- NFATC3 (141471333): nuclear factor of activated T-cells, cytoplasmic 3 [K17333]
- DNMT3A (141468507): DNA (cytosine-5)-methyltransferase 3 [K17398; EC 2.1.1.37]
- STAB2 (141475057): stabilin-2 [K19013]
- STAB1 (141467420): stabilin-1 [K19020]
- ANO5 (141466201): anoctamin-5 [K19480]
- ANO3 (141465453): anoctamin-3 [K19498]
- ANO4 (141476618): anoctamin-4 [K19499]
- ANO6 (141478579): anoctamin-6 [K19500]
- ANO7 (141468519): anoctamin-7 [K19501]
- ANO9 (141465289): anoctamin-9 [K19503]
- CPT1B (141462390): carnitine O-palmitoyltransferase 1, muscle isoform [K19523; EC 2.3.1.21]
- TGFBRAP1 (141467493): vacuolar protein sorting-associated protein 3 [K20177]
- VPS11 (141474425): vacuolar protein sorting-associated protein 11 [K20179]
- VPS16 (141464439): vacuolar protein sorting-associated protein 16 [K20180]
- VPS18 (141466046): vacuolar protein sorting-associated protein 18 [K20181]
- VPS33A (141472372): vacuolar protein sorting-associated protein 33A [K20182]
- VPS39 (141465261): Vam6/Vps39-like protein vacuolar protein sorting-associated protein 39 [K20183]
- VPS41 (141463648): vacuolar protein sorting-associated protein 41 [K20184]
- 141468620: solute carrier family 66 (lysosomal lysine-arginine transporter), member 1 [K23678]
- SLC66A1 (141473969): solute carrier family 66 (lysosomal lysine-arginine transporter), member 1 [K23678]
- MEGF11 (141469728): multiple epidermal growth factor-like domains protein 10/11 [K24068]
- MEGF10 (141476867): multiple epidermal growth factor-like domains protein 10/11 [K24068]
- SCARF1 (141473208): scavenger receptor class F member 1 [K24318]
- ATP11C (141465040): phospholipid-transporting ATPase [K26934; EC 7.6.2.1]
- ATP11A (141465914): phospholipid-transporting ATPase [K26934; EC 7.6.2.1]
- ATP11B (141468457): phospholipid-transporting ATPase [K26934; EC 7.6.2.1]
- CDC50A (141466456): cell cycle control protein 50 [K26935]
- 141468783: cell cycle control protein 50 [K26935]
